IMP biosynthesis via de novo pathway in Plasmodium cynomolgi strain B

Class: Purine metabolism. Proteins placed by automatic annotation (unreviewed entries).

Sub-pathway: 5-amino-1-(5-phospho-D-ribosyl)imidazole-4-carboxamide from 5-amino-1-(5-phospho-D-ribosyl)imidazole-4-carboxylate
Step 2 of 2: adenylosuccinate lyase (EC 4.3.2.2). Genes: PCYB_042360 (K6V7G4)
  (2S)-2-[5-amino-1-(5-phospho-beta-D-ribosyl)imidazole-4-carboxamido]succinate = 5-amino-1-(5-phospho-beta-D-ribosyl)imidazole-4-carboxamide + fumarate [RHEA:23920]
  N(6)-(1,2-dicarboxyethyl)-AMP = fumarate + AMP [RHEA:16853]
